Amino sugar and nucleotide sugar metabolism - Rhizobium rosettiformans
KEGG pathway rros00520
Organism: Rhizobium rosettiformans (Prokaryotes > Bacteria > Alphaproteobacteria > Rhizobium)
Derived from the reference map by orthology, which does not show that the pathway is active here.
Class: Metabolism > Carbohydrate metabolism

## UDP-MurNAc biosynthesis, Fru-6P => UDP-MurNAc (module M00995, complete in this genome)
Step 1: D-Fructose 6-phosphate => D-Glucosamine 6-phosphate. L-Glutamine + D-Fructose 6-phosphate <=> L-Glutamate + D-Glucosamine 6-phosphate (R00768, EC 2.6.1.16). Catalysed by glutamine---fructose-6-phosphate transaminase (isomerizing): D4A92_02395, glmS (D4A92_17515), glmS (D4A92_23305).
Step 2: D-Glucosamine 6-phosphate <=> alpha-D-Glucosamine 1-phosphate. alpha-D-Glucosamine 1-phosphate <=> D-Glucosamine 6-phosphate (R02060, EC 5.4.2.10). Catalysed by phosphoglucosamine mutase: D4A92_00710.
Step 3: alpha-D-Glucosamine 1-phosphate => N-Acetyl-alpha-D-glucosamine 1-phosphate. Acetyl-CoA + alpha-D-Glucosamine 1-phosphate <=> CoA + N-Acetyl-alpha-D-glucosamine 1-phosphate (R05332, EC 2.3.1.157). Catalysed by bifunctional UDP-N-acetylglucosamine pyrophosphorylase / glucosamine-1-phosphate N-acetyltransferase: glmU (D4A92_17520).
Step 4: N-Acetyl-alpha-D-glucosamine 1-phosphate => UDP-N-acetyl-alpha-D-glucosamine. UTP + N-Acetyl-alpha-D-glucosamine 1-phosphate <=> Diphosphate + UDP-N-acetyl-alpha-D-glucosamine (R00416, EC 2.7.7.23). Catalysed by bifunctional UDP-N-acetylglucosamine pyrophosphorylase / glucosamine-1-phosphate N-acetyltransferase: glmU.
Step 5: UDP-N-acetyl-alpha-D-glucosamine => UDP-N-acetyl-3-(1-carboxyvinyl)-D-glucosamine. Phosphoenolpyruvate + UDP-N-acetyl-alpha-D-glucosamine <=> UDP-N-acetyl-3-(1-carboxyvinyl)-D-glucosamine + Orthophosphate (R00660, EC 2.5.1.7). Catalysed by UDP-N-acetylglucosamine 1-carboxyvinyltransferase: murA (D4A92_09325).
Step 6: UDP-N-acetyl-3-(1-carboxyvinyl)-D-glucosamine => UDP-N-acetylmuramate. UDP-N-acetylmuramate + NAD+ <=> UDP-N-acetyl-3-(1-carboxyvinyl)-D-glucosamine + NADH + H+ (R03191, EC 1.3.1.98). Catalysed by UDP-N-acetylmuramate dehydrogenase: D4A92_19265. Alternatively: UDP-N-acetylmuramate + NADP+ <=> UDP-N-acetyl-3-(1-carboxyvinyl)-D-glucosamine + NADPH + H+ (R03192, EC 1.3.1.98). Catalysed by UDP-N-acetylmuramate dehydrogenase: D4A92_19265.

## UDP-Glc biosynthesis, Glc => UDP-Glc (module M00549, complete in this genome)
Step 1: alpha-D-Glucose => alpha-D-Glucose 6-phosphate. ATP + alpha-D-Glucose <=> ADP + alpha-D-Glucose 6-phosphate (R01786, EC 2.7.1.2). Catalysed by glucokinase: D4A92_07340.
Step 2: alpha-D-Glucose 6-phosphate <=> D-Glucose 1-phosphate. D-Glucose 1-phosphate <=> alpha-D-Glucose 6-phosphate (R00959, EC 5.4.2.2). Catalysed by phosphoglucomutase: D4A92_01180.
Step 3: D-Glucose 1-phosphate <=> UDP-glucose. UTP + D-Glucose 1-phosphate <=> Diphosphate + UDP-glucose (R00289, EC 2.7.7.9). Catalysed by UTP--glucose-1-phosphate uridylyltransferase: galU (D4A92_01030), galU (D4A92_22820).

## GDP-Man biosynthesis, Fru-6P => GDP-Man (module M01000, complete in this genome)
Step 1: D-Fructose 6-phosphate <=> D-Mannose 6-phosphate. D-Mannose 6-phosphate <=> D-Fructose 6-phosphate (R00772, EC 5.3.1.8). Catalysed by mannose-1-phosphate guanylyltransferase / mannose-6-phosphate isomerase: D4A92_22665.
Step 2: D-Mannose 6-phosphate <=> D-Mannose 1-phosphate (R01818, EC 5.4.2.8). Catalysed by phosphomannomutase: D4A92_07010.
Step 3: D-Mannose 1-phosphate <=> GDP-mannose. GTP + D-Mannose 1-phosphate <=> Diphosphate + GDP-mannose (R00885, EC 2.7.7.13). Catalysed by mannose-1-phosphate guanylyltransferase: D4A92_01135; mannose-1-phosphate guanylyltransferase / mannose-6-phosphate isomerase: D4A92_22665.

## UDP-Galf biosynthesis, UDP-Glc => UDP-Galf (module M01004, complete in this genome)
Step 1: UDP-glucose <=> UDP-alpha-D-galactose (R00291, EC 5.1.3.2). Catalysed by UDP-glucose 4-epimerase: galE (D4A92_09220), galE (D4A92_21250), galE (D4A92_23355).
Step 2: UDP-alpha-D-galactose <=> UDP-alpha-D-galactofuranose (R00505, EC 5.4.99.9). Catalysed by UDP-galactopyranose mutase: glf (D4A92_21245).

## UDP-MurNAc biosynthesis, anhMurNAc => UDP-MurNAc (module M00996, partly present)
Step 1: 1,6-Anhydro-N-acetyl-beta-muramate => N-Acetylmuramic acid 6-phosphate. ATP + 1,6-Anhydro-N-acetyl-beta-muramate + H2O <=> ADP + N-Acetylmuramic acid 6-phosphate (R12755, EC 2.7.1.170). Catalysed by anhydro-N-acetylmuramic acid kinase: D4A92_16335.
Step 2: N-Acetylmuramic acid 6-phosphate => N-Acetylmuramate. Reaction R11785. No gene is listed for this step.
Step 3: N-Acetylmuramate => N-Acetylmuramic acid alpha-1-phosphate. N-Acetylmuramate + ATP <=> N-Acetylmuramic acid alpha-1-phosphate + ADP (R11024, EC 2.7.1.221). Catalysed by N-acetylmuramate 1-kinase: tsaE (D4A92_06125).
Step 4: N-Acetylmuramic acid alpha-1-phosphate => UDP-N-acetylmuramate. N-Acetylmuramic acid alpha-1-phosphate + UTP <=> UDP-N-acetylmuramate + Diphosphate (R11025, EC 2.7.7.99). Catalysed by N-acetyl-alpha-D-muramate 1-phosphate uridylyltransferase: D4A92_06120.

## Further reactions
UDP-glucose => UDP-glucuronate. UDP-glucose + H2O + 2 NAD+ <=> UDP-glucuronate + 2 NADH + 2 H+ (R00286, EC 1.1.1.22). Catalysed by UDPglucose 6-dehydrogenase: D4A92_15080, D4A92_22690.
N-Acetyl-D-glucosamine => N-Acetyl-D-glucosamine 6-phosphate. ATP + N-Acetyl-D-glucosamine <=> ADP + N-Acetyl-D-glucosamine 6-phosphate (R01201, EC 2.7.1.59). Catalysed by N-acetylglucosamine kinase: D4A92_02405.
N-Acetyl-D-glucosamine 6-phosphate => D-Glucosamine 6-phosphate. N-Acetyl-D-glucosamine 6-phosphate + H2O <=> D-Glucosamine 6-phosphate + Acetate (R02059, EC 3.5.1.25). Catalysed by N-acetylglucosamine-6-phosphate deacetylase: nagA (D4A92_02400).
N-Acetyl-D-glucosamine => N-Acetyl-alpha-D-glucosamine 1-phosphate. N-Acetyl-D-glucosamine + ATP <=> N-Acetyl-alpha-D-glucosamine 1-phosphate + ADP (R08968, EC 2.7.1.162, 2.7.1.-). Catalysed by N-acetylmuramate 1-kinase: tsaE.
Chitobiose => N-Acetyl-D-glucosamine. Chitobiose + H2O <=> 2 N-Acetyl-D-glucosamine (R00022, EC 3.2.1.52). Catalysed by beta-N-acetylhexosaminidase: D4A92_16235; hexosaminidase: D4A92_02315.
alpha-D-Glucose 6-phosphate <=> beta-D-Fructose 6-phosphate (R02740, EC 5.3.1.9). Catalysed by glucose-6-phosphate isomerase: D4A92_08950.
alpha-D-Glucose 6-phosphate <=> D-Fructose 6-phosphate (R13199, EC 5.3.1.9). Catalysed by glucose-6-phosphate isomerase: D4A92_08950.
D-Glucose 1-phosphate <=> ADP-glucose. ATP + D-Glucose 1-phosphate <=> Diphosphate + ADP-glucose (R00948, EC 2.7.7.27). Catalysed by glucose-1-phosphate adenylyltransferase: glgC (D4A92_01170).
1,4-beta-D-Xylan => D-Xylose. D-Xylose + 1,4-beta-D-Xylan <=> 1,4-beta-D-Xylan + H2O (R01433, EC 3.2.1.37). Catalysed by xylan 1,4-beta-xylosidase: D4A92_17930.
UDP-L-arabinose <=> UDP-L-arabinofuranose (R09009, EC 5.4.99.9). Catalysed by UDP-galactopyranose mutase: glf.
Arabinan => L-Arabinose. Arabinan + H2O <=> Arabinan + L-Arabinose (R01762, EC 3.2.1.55). Catalysed by alpha-L-arabinofuranosidase: D4A92_02935.
D-Mannose => D-Mannose 6-phosphate. Protein N(pi)-phospho-L-histidine + D-Mannose <=> Protein histidine + D-Mannose 6-phosphate (R02630, EC 2.7.1.191). Catalysed by mannose PTS system EIIA component: D4A92_06145.
GDP-mannose => GDP-D-mannuronate. GDP-mannose + H2O + 2 NAD+ <=> GDP-D-mannuronate + 2 NADH + 2 H+ (R00880, EC 1.1.1.132). Catalysed by GDP-mannose 6-dehydrogenase: D4A92_02485, D4A92_22670.
D-Fructose => D-Fructose 6-phosphate. ATP + D-Fructose <=> ADP + D-Fructose 6-phosphate (R00760, EC 2.7.1.4). Catalysed by fructokinase: D4A92_08935.

## Compounds on the reference map, across all species
UDP-glucose; D-Glucose; UDP-N-acetyl-alpha-D-glucosamine; UDP-alpha-D-galactose; D-Fructose 6-phosphate; D-Fructose; GDP-mannose; D-Glucose 1-phosphate; CMP-N-acetylneuraminate; N-Acetyl-D-glucosamine; D-Mannose; UDP-glucuronate; D-Xylose; UDP-D-xylose; D-Glucuronate; UDP-N-acetyl-D-galactosamine; D-Arabinose; L-Arabinose; alpha-D-Glucose; N-Acetylneuraminate; D-Mannose 6-phosphate; GDP-L-fucose; D-Glucosamine; D-Galacturonate; D-Glucosamine 6-phosphate; N-Acetyl-D-glucosamine 6-phosphate; GDP-glucose; alpha-D-Galactose 1-phosphate; Chitin; ADP-glucose; CDP-glucose; UDP-D-galacturonate; D-Mannose 1-phosphate; N-Acetyl-D-mannosamine; alpha-D-Glucose 6-phosphate; Pectin; Chitosan; UDP-L-arabinose; GDP-D-mannuronate; alpha-D-Galactose; Ferricytochrome b5; Ferrocytochrome b5; L-Fucose; UDP-N-acetylmuramate; N-Acetyl-D-galactosamine; UDP-N-acetyl-D-mannosamine; CDP-4-dehydro-6-deoxy-D-glucose; GDP-4-dehydro-6-deoxy-D-mannose; UDP-apiose; Chitobiose; CDP-abequose; UDP-L-rhamnose; GDP-L-galactose; 1,4-beta-D-Xylan; Arabinan; N-Acetylmuramate; GDP-6-deoxy-D-talose; L-Fucose 1-phosphate; GDP-6-deoxy-D-mannose; N-Glycoloyl-neuraminate; CDP-3,6-dideoxy-D-glucose; CDP-3,6-dideoxy-D-mannose; CMP-N-glycoloylneuraminate; UDP-alpha-D-galactofuranose; beta-L-Arabinose 1-phosphate; 1-Phospho-alpha-D-galacturonate; UDP-4-dehydro-6-deoxy-D-glucose; N-Acetyl-D-mannosamine 6-phosphate; CDP-4-dehydro-3,6-dideoxy-D-glucose; N-Acetyl-alpha-D-glucosamine 1-phosphate; UDP-N-acetyl-2-amino-2-deoxy-D-glucuronate; UDP-2-acetamido-4-dehydro-2,6-dideoxyglucose; UDP-2-acetamido-4-amino-2,4,6-trideoxy-alpha-D-glucose; UDP-N-acetyl-3-(1-carboxyvinyl)-D-glucosamine; D-Glucuronate 1-phosphate; D-Glucosaminide; alpha-D-Glucosamine 1-phosphate; UDP-N-acetyl-D-mannosaminouronate; N-Acetylneuraminate 9-phosphate; D-Galactosamine 6-phosphate; UDP-6-sulfoquinovose; UDP-N-acetyl-D-galactosaminuronic acid; GDP-L-gulose; UDP-L-Ara4N; UDP-L-Ara4FN; UDP-L-Ara4O; Undecaprenyl phosphate alpha-L-Ara4FN; Undecaprenyl phosphate alpha-L-Ara4N; alpha-D-Arabinopyranose 1-phosphate; N-Acetylmuramic acid 6-phosphate; GDP-D-arabinopyranose; CDP-4-dehydro-3,6-dideoxy-D-glucose epimer; CDP-ascarylose; UDP-4-keto-rhamnose; N-Acetyl-alpha-D-galactosamine 1-phosphate; UDP-L-arabinofuranose; UDP-2,3-diacetamido-2,3-dideoxy-alpha-D-glucuronate; UDP-2,3-diacetamido-2,3-dideoxy-alpha-D-mannuronate; 1,6-Anhydro-N-acetyl-beta-muramate; UDP-2-acetamido-2,6-dideoxy-beta-L-arabino-hexos-4-ulose; UDP-4-amino-4,6-dideoxy-N-acetyl-beta-L-altrosamine; UDP-2,4-bis(acetamido)-2,4,6-trideoxy-beta-L-altropyranose; 2,4-Bis(acetamido)-2,4,6-trideoxy-beta-L-altropyranose; Pseudaminic acid; CMP-pseudaminic acid; UDP-N,N'-diacetylbacillosamine; UDP-2-acetamido-3-amino-2,3-dideoxy-alpha-D-glucuronate; UDP-2-acetamido-2-deoxy-alpha-D-ribo-hex-3-uluronate; N,N'-Diacetyllegionaminate; CMP-N,N'-diacetyllegionaminate; 2,4-Diacetamido-2,4,6-trideoxy-D-mannopyranose; GDP-4-amino-4,6-dideoxy-alpha-D-mannose; GDP-4-acetamido-4,6-dideoxy-alpha-D-mannose; 3-Deoxy-D-glycero-D-galacto-non-2-ulopyranosonate; N-Acetylmuramic acid alpha-1-phosphate; 3-Deoxy-D-glycero-D-galacto-non-2-ulopyranosonate 9-phosphate; CMP-3-deoxy-D-glycero-D-galacto-non-2-ulopyranosonate; alpha-D-Galactosamine 1-phosphate

## Modules complete in this genome
UDP-Glc biosynthesis, Glc => UDP-Glc (M00549)
UDP-GlcNAc biosynthesis, prokaryotes, Fru-6P => UDP-GlcNAc (M00909)
UDP-MurNAc biosynthesis, Fru-6P => UDP-MurNAc (M00995)
UDP-Galf biosynthesis, UDP-Glc => UDP-Galf (M01004)
GDP-Man biosynthesis, Fru-6P => GDP-Man (M01000)

## Related pathways
Glycolysis / Gluconeogenesis; Pentose and glucuronate interconversions; Fructose and mannose metabolism; Galactose metabolism; Ascorbate and aldarate metabolism; Starch and sucrose metabolism; Lipopolysaccharide biosynthesis; Peptidoglycan biosynthesis
